Protoporphyrin-IX biosynthesis in Psychrobacillus psychrotolerans

Class: Porphyrin-containing compound metabolism. Proteins placed by automatic annotation (unreviewed entries).

Sub-pathway: 5-aminolevulinate from L-glutamyl-tRNA(Glu)
Step 1 of 2: glutamyl-tRNA reductase (EC 1.2.1.70). Genes: hemA (SAMN05421670_2249, A0A1I5YU32)
  (S)-4-amino-5-oxopentanoate + tRNA(Glu) + NADP(+) = L-glutamyl-tRNA(Glu) + NADPH + H(+) [RHEA:12344]
Step 2 of 2: glutamate-1-semialdehyde 2,1-aminomutase (EC 5.4.3.8). Genes: hemL (SAMN05421670_2254, A0A1I5YU28), hemL (SAMN05421670_3553, A0A1I6APT9)
  (S)-4-amino-5-oxopentanoate = 5-aminolevulinate [RHEA:14265]

Sub-pathway: coproporphyrinogen-III from 5-aminolevulinate
Step 1 of 4: porphobilinogen synthase (EC 4.2.1.24). Genes: SAMN05421670_2253 (A0A1I5YU60)
  2 5-aminolevulinate = porphobilinogen + 2 H2O + H(+) [RHEA:24064]
Step 3 of 4: uroporphyrinogen-III synthase (EC 4.2.1.75). Genes: SAMN05421670_2252 (A0A1I5YU10)
  hydroxymethylbilane = uroporphyrinogen III + H2O [RHEA:18965]
Step 4 of 4: uroporphyrinogen decarboxylase (EC 4.1.1.37). Genes: hemE (SAMN05421670_0277, A0A1I6B9G3)
  uroporphyrinogen III + 4 H(+) = coproporphyrinogen III + 4 CO2 [RHEA:19865]
